EMBL GEMs Granulicella mallensis MP5ACTX8: Glycine, serine, alanine, and threonine metabolism
Organism: Granulicella mallensis MP5ACTX8
3 reactions and 4 genes.
The model file names no subsystems; reactions are grouped by the subsystem or pathway that their identifiers have in BiGG, VMH, KEGG or MetaCyc, so a group may be only a fragment of its pathway.

1. HSDx, EC 1.1.1.3
   L-Homoserine + NAD+ <=> L-Aspartate 4-semialdehyde + H+ + NADH  (cytosol)
   Genes: WP_014263958.1

2. L-allo-Threonine Aldolase, EC 4.1.2.5
   L-Allo-threonine => Acetaldehyde + Glycine  (cytosol)
   Genes: WP_014264850.1 or WP_014265535.1 or WP_014267575.1

3. Threonine aldolase, EC 4.1.2.5
   L-Threonine => Acetaldehyde + Glycine  (cytosol)
   Genes: WP_014264850.1 or WP_014265535.1 or WP_014267575.1